# Nutrient uptake > sulfur assimilation > sulfate assimilation

Organism: Avicennia marina
Source: MapMan bin assignment (PLAZA 5.0)

Nutrient uptake > sulfur assimilation > sulfate assimilation > ATP sulfurylase (APS) (2):
MSTRG.21882, MSTRG.7967

Nutrient uptake > sulfur assimilation > sulfate assimilation > adenosine phosphosulfate kinase (APK) (2):
- MSTRG.10860
- MSTRG.15352

Nutrient uptake > sulfur assimilation > sulfate assimilation > (phospho)adenosine phosphosulfate reductase (APR) (2):
MSTRG.13135 MSTRG.7201

Nutrient uptake > sulfur assimilation > sulfate assimilation > Fd-dependent sulfite reductase (SIR) (2):
MSTRG.17596, MSTRG.18432

Identifier: 25.2.1
Parent bin: Nutrient uptake > sulfur assimilation
Child terms with annotated genes: Nutrient uptake > sulfur assimilation > sulfate assimilation > ATP sulfurylase (APS) (2); Nutrient uptake > sulfur assimilation > sulfate assimilation > adenosine phosphosulfate kinase (APK) (2); Nutrient uptake > sulfur assimilation > sulfate assimilation > (phospho)adenosine phosphosulfate reductase (APR) (2); Nutrient uptake > sulfur assimilation > sulfate assimilation > Fd-dependent sulfite reductase (SIR) (2)
